Tetrahydrofolate interconversion in Mandrillus leucophaeus

Class: One-carbon metabolism. Proteins placed by automatic annotation (unreviewed entries).

Member: glycine hydroxymethyltransferase (EC 2.1.2.1). Genes: ENSMLEG00000031792.1 (A0A2K5YIH3), ENSMLEG00000037147.1 (A0A2K5ZDM9), ENSMLEG00000043997.1 (A0A2K6AIR2)
  (6R)-5,10-methylene-5,6,7,8-tetrahydrofolate + glycine + H2O = (6S)-5,6,7,8-tetrahydrofolate + L-serine [RHEA:15481]
Member: methylenetetrahydrofolate reductase (NADPH) (EC 1.5.1.53); methylenetetrahydrofolate reductase [NAD(P)H] (EC 1.5.1.20). Genes: ENSMLEG00000028312.1 (A0A2K5XYC2)
  (6S)-5-methyl-5,6,7,8-tetrahydrofolate + NADP(+) = (6R)-5,10-methylene-5,6,7,8-tetrahydrofolate + NADPH + H(+) [RHEA:19817]
Member: methenyltetrahydrofolate cyclohydrolase (EC 3.5.4.9); formate--tetrahydrofolate ligase (EC 6.3.4.3). Genes: ENSMLEG00000028622.1 (A0A2K5XZU3)
  (6R)-5,10-methenyltetrahydrofolate + H2O = (6R)-10-formyltetrahydrofolate + H(+) [RHEA:23700]
  (6S)-5,6,7,8-tetrahydrofolate + formate + ATP = (6R)-10-formyltetrahydrofolate + ADP + phosphate [RHEA:20221]
Other members. Genes: ENSMLEG00000013326.1 (A0A2K5XIN8), ENSMLEG00000022231.1 (A0A2K5XNR0)
